Glycerophospholipid metabolism - Streptomyces pactum
KEGG pathway spac00564
Organism: Streptomyces pactum (Prokaryotes > Bacteria > Actinomycetota > Streptomyces)
The steps and any description are KEGG's general ones. This genome's genes are matched to them by orthology.
Class: Metabolism > Lipid metabolism

Phosphatidylethanolamine (PE) biosynthesis, PA => PS => PE (module M00093, complete in this genome):
1. Phosphatidate => CDP-diacylglycerol. CTP + Phosphatidate <=> Diphosphate + CDP-diacylglycerol (R01799, EC 2.7.7.41). Catalysed by phosphatidate cytidylyltransferase: B1H29_10490.
2. CDP-diacylglycerol => Phosphatidylserine. CDP-diacylglycerol + L-Serine <=> CMP + Phosphatidylserine (R01800, EC 2.7.8.8). Catalysed by CDP-diacylglycerol---serine O-phosphatidyltransferase: B1H29_06785.
3. Phosphatidylserine => Phosphatidylethanolamine. Phosphatidylserine <=> Phosphatidylethanolamine + CO2 (R02055, EC 4.1.1.65). Catalysed by phosphatidylserine decarboxylase: B1H29_06780.

Further reactions:
- Phosphatidylcholine => Choline phosphate + 1,2-Diacyl-sn-glycerol. Phosphatidylcholine + H2O <=> 1,2-Diacyl-sn-glycerol + Choline phosphate (R01312, EC 3.1.4.3). Catalysed by phospholipase C: B1H29_05795.
- sn-Glycero-3-phosphocholine => sn-Glycerol 3-phosphate + Choline. sn-Glycero-3-phosphocholine + H2O <=> Choline + sn-Glycerol 3-phosphate (R01030, EC 3.1.4.46). Catalysed by glycerophosphoryl diester phosphodiesterase: B1H29_10410, B1H29_19050, B1H29_27555, B1H29_29750, B1H29_30490, B1H29_32470, B1H29_35195, B1H29_35305.
- sn-Glycerol 3-phosphate <=> Glycerone phosphate. sn-Glycerol 3-phosphate + NAD+ <=> Glycerone phosphate + NADH + H+ (R00842, EC 1.1.1.94). Catalysed by glycerol-3-phosphate dehydrogenase (NAD(P)+): B1H29_10775.
- 1-Acyl-sn-glycerol 3-phosphate => Phosphatidate. Phosphatidate + CoA <=> 1-Acyl-sn-glycerol 3-phosphate + Acyl-CoA (R02241, EC 2.3.1.51). Catalysed by 1-acyl-sn-glycerol-3-phosphate acyltransferase: B1H29_26740, B1H29_28745, B1H29_29745, B1H29_31415.
- Glycerone phosphate => sn-Glycerol 1-phosphate. sn-Glycerol 1-phosphate + NAD+ <=> Glycerone phosphate + NADH + H+ (R05679, EC 1.1.1.261). Catalysed by glycerol-1-phosphate dehydrogenase [NAD(P)+]: B1H29_05480, B1H29_24490.
- Glycerone phosphate => sn-Glycerol 1-phosphate. sn-Glycerol 1-phosphate + NADP+ <=> Glycerone phosphate + NADPH + H+ (R05680, EC 1.1.1.261). Catalysed by glycerol-1-phosphate dehydrogenase [NAD(P)+]: B1H29_05480, B1H29_24490.
- sn-Glycerol 3-phosphate <=> Glycerone phosphate. sn-Glycerol 3-phosphate + NADP+ <=> Glycerone phosphate + NADPH + H+ (R00844, EC 1.1.1.94). Catalysed by glycerol-3-phosphate dehydrogenase (NAD(P)+): B1H29_10775.
- sn-Glycerol 3-phosphate <=> Glycerone phosphate. sn-Glycerol 3-phosphate + FAD <=> Glycerone phosphate + FADH2 (R00848, EC 1.1.5.3). Catalysed by glycerol-3-phosphate dehydrogenase: B1H29_02760, B1H29_04995, B1H29_14625, B1H29_29265.
- Phosphatidylethanolamine => Ethanolamine phosphate + 1,2-Diacyl-sn-glycerol. Phosphatidylethanolamine + H2O <=> 1,2-Diacyl-sn-glycerol + Ethanolamine phosphate (R02052, EC 3.1.4.3). Catalysed by phospholipase C: B1H29_05795.
- sn-Glycero-3-phosphoethanolamine => Ethanolamine + sn-Glycerol 3-phosphate. sn-Glycero-3-phosphoethanolamine + H2O <=> Ethanolamine + sn-Glycerol 3-phosphate (R01470, EC 3.1.4.46). Catalysed by glycerophosphoryl diester phosphodiesterase: B1H29_10410, B1H29_19050, B1H29_27555, B1H29_29750, B1H29_30490, B1H29_32470, B1H29_35195, B1H29_35305.
- CDP-diacylglycerol => Phosphatidylglycerophosphate. CDP-diacylglycerol + sn-Glycerol 3-phosphate <=> CMP + Phosphatidylglycerophosphate (R01801, EC 2.7.8.5). Catalysed by CDP-diacylglycerol---glycerol-3-phosphate 3-phosphatidyltransferase: B1H29_09990.
- Phosphatidylglycerol => 1,2-Diacyl-sn-glycerol + 1,2-Diacyl-sn-glycerol. Phosphatidylglycerol + H2O <=> 1,2-Diacyl-sn-glycerol + sn-Glycerol 3-phosphate (R02027, EC 3.1.4.3). Catalysed by phospholipase C: B1H29_05795.
- CDP-diacylglycerol + Phosphatidylglycerol => Cardiolipin. Phosphatidylglycerol + CDP-diacylglycerol <=> Cardiolipin + CMP (R02030, EC 2.7.8.41). Catalysed by cardiolipin synthase (CMP-forming): B1H29_30720.
- Phosphatidylglycerol => Cardiolipin. 2 Phosphatidylglycerol <=> Cardiolipin + Glycerol (R07390, EC 2.7.8.-). Catalysed by cardiolipin synthase A/B: B1H29_02595.

Modules complete in this genome:
- Phosphatidylethanolamine (PE) biosynthesis, PA => PS => PE (M00093)
